Pyrimidine degradation in Virgibacillus halodenitrificans Bac324

Genome GCF_003667805.1 (Bacilli); 7 of 7 orthologous groups present.

- SsuD, Pyrimidine monooxygenase RutA (COG2141; EC 1.14.99.46): D9778_RS00460 (WP_019378737.1, 331 aa), D9778_RS00555 (WP_121614613.1, 457 aa), D9778_RS02550 (WP_071649274.1, 323 aa), D9778_RS12275 (WP_121615683.1, 351 aa), D9778_RS17130 (WP_121616131.1, 338 aa)
  (1) uracil + FMNH2 + NADH + O2 = (Z)-3-ureidoacrylate + FMN + NAD(+) + H2O + H(+). (2) thymine + FMNH2 + NADH + O2 = (Z)-2-methylureidoacrylate + FMN + NAD(+) + H2O + H(+)
- PncA, Ureidoacrylate amidohydrolase (COG1335; EC 3.5.1.110): D9778_RS13810 (WP_121615828.1, 183 aa), D9778_RS15630 (WP_071647994.1, 177 aa)
  (1) (Z)-3-ureidoacrylate + H2O + H(+) = (Z)-3-aminoacrylate + NH4(+) + CO2. (2) (Z)-2-methylureidoacrylate + H2O + H(+) = (Z)-2-methylaminoacrylate + NH4(+) + CO2
- RidA, Enamine deaminase RidA (COG0251; EC 3.5.99.10): D9778_RS01135 (WP_019376416.1, 127 aa), D9778_RS17455 (WP_121616163.1, 125 aa)
  (1) 2-iminobutanoate + H2O = 2-oxobutanoate + NH4(+). (2) 2-iminopropanoate + H2O = pyruvate + NH4(+)
- NfnB, Malonic semialdehyde reductase (COG0778; EC 1.1.1.298): D9778_RS02480 (WP_071649292.1, 191 aa), D9778_RS12775 (WP_121615725.1, 223 aa), D9778_RS14090 (WP_040954190.1, 185 aa)
  3-hydroxypropanoate + NADP(+) = 3-oxopropanoate + NADPH + H(+)
- YdfG, 3-hydroxy acid dehydrogenase (COG4221; 1.1.1.298;EC 1.1.1.381): D9778_RS03365 (WP_121614878.1, 233 aa)
  3-hydroxypropanoate + NADP(+) = 3-oxopropanoate + NADPH + H(+); L-allo-threonine + NADP(+) = aminoacetone + CO2 + NADPH
- RutF, NADH-flavin reductase (COG1853; EC 1.5.1.42): D9778_RS05040 (WP_026041470.1, 155 aa)
  FMNH2 + NAD(+) = FMN + NADH + 2 H(+)
- UraA, Xanthine/uracil permease (COG2233): D9778_RS00175 (WP_121614566.1, 453 aa), D9778_RS00700 (WP_019378845.1, 455 aa), D9778_RS03350 (WP_019376131.1, 429 aa), D9778_RS11825 (WP_071648326.1, 433 aa)
